Organism: Physcomitrium patens
Source: MapMan bin assignment (MapMan store resource 542)

Genes assigned to this bin (2):
- pp3c15_6360v3.1
- pp3c1_32560v3.1

MapMan bin: Cell division > DNA replication > organelle machinery > DNA recombination > recombination mediator (RAD52)
Identifier: 13.1.6.7.2
Parent bin: Cell division > DNA replication > organelle machinery > DNA recombination
